Pathway: Glutathione metabolism - Sphingomonas koreensis
KEGG pathway skr00480
Organism: Sphingomonas koreensis (Prokaryotes > Bacteria > Alphaproteobacteria > Sphingomonas)
Projected from a reference pathway through KEGG orthologs, so not all of it need apply to this organism.
Class: Metabolism > Metabolism of other amino acids

[Glutathione biosynthesis, glutamate => glutathione (module M00118, complete in this genome)]
1) L-Glutamate => gamma-L-Glutamyl-L-cysteine. ATP + L-Glutamate + L-Cysteine <=> ADP + Orthophosphate + gamma-L-Glutamyl-L-cysteine (R00894, EC 6.3.2.2). Catalysed by glutamate---cysteine ligase: BRX40_10790.
2) gamma-L-Glutamyl-L-cysteine => Glutathione. ATP + gamma-L-Glutamyl-L-cysteine + Glycine <=> ADP + Orthophosphate + Glutathione (R00497, EC 6.3.2.3). Catalysed by glutathione synthase: BRX40_00930.

[Further reactions]
* NADPH + Glutathione disulfide => NADP+ + Glutathione. 2 Glutathione + NADP+ <=> Glutathione disulfide + NADPH + H+ (R00115, EC 1.8.1.7). Catalysed by glutathione reductase (NADPH): BRX40_02545.
* Glutathione => Glutathione disulfide. Hydrogen peroxide + 2 Glutathione <=> Glutathione disulfide + 2 H2O (R00274, EC 1.11.1.9). Catalysed by glutathione peroxidase: BRX40_00625, BRX40_15090.
* Glutathione => Cys-Gly + L-Glutamate. Glutathione + H2O <=> Cys-Gly + L-Glutamate (R00494, EC 3.4.19.13). Catalysed by gamma-glutamyltranspeptidase / glutathione hydrolase: BRX40_12015, BRX40_19740.
* Cys-Gly => Glycine + L-Cysteine. Cys-Gly + H2O <=> L-Cysteine + Glycine (R00899, EC 3.4.11.1, 3.4.11.2). Catalysed by leucyl aminopeptidase: BRX40_10455, BRX40_14575, BRX40_14820; aminopeptidase N: BRX40_02895.
* Glutathione + L-Amino acid => (5-L-Glutamyl)-L-amino acid + Cys-Gly. Glutathione + L-Amino acid <=> Cys-Gly + (5-L-Glutamyl)-L-amino acid (R01262, EC 2.3.2.2). Catalysed by gamma-glutamyltranspeptidase / glutathione hydrolase: BRX40_12015, BRX40_19740.
* RX + Glutathione => R-S-Glutathione. RX + Glutathione <=> Halide + R-S-Glutathione (R03522, EC 2.5.1.18). Catalysed by glutathione S-transferase: BRX40_04545, BRX40_05890, BRX40_07435, BRX40_07530, BRX40_08125, BRX40_08825, BRX40_09820, BRX40_10845, BRX40_11065, BRX40_12860, BRX40_14400.
* R-S-Glutathione => R-S-Cysteinylglycine + L-Glutamate. R-S-Glutathione + H2O <=> R-S-Cysteinylglycine + L-Glutamate (R03916, EC 2.3.2.2). Catalysed by gamma-glutamyltranspeptidase / glutathione hydrolase: BRX40_12015, BRX40_19740.
* R-S-Cysteinylglycine => S-Substituted L-cysteine + Glycine. R-S-Cysteinylglycine + H2O <=> S-Substituted L-cysteine + Glycine (R04951, EC 3.4.11.1, 3.4.11.2). Catalysed by leucyl aminopeptidase: BRX40_10455, BRX40_14575, BRX40_14820; aminopeptidase N: BRX40_02895.
* Glutathione => Glutathione disulfide. 2 Glutathione + ROOH <=> Glutathione disulfide + H2O + ROH (R12578, EC 1.11.1.27). Catalysed by glutaredoxin/glutathione-dependent peroxiredoxin: BRX40_16350.
* NADP+ => NADPH. Isocitrate + NADP+ <=> 2-Oxoglutarate + CO2 + NADPH + H+ (R00267, EC 1.1.1.42). Catalysed by isocitrate dehydrogenase: BRX40_14360.
* NADP+ => NADPH. 6-Phospho-D-gluconate + NADP+ <=> D-Ribulose 5-phosphate + CO2 + NADPH + H+ (R01528, EC 1.1.1.44). Catalysed by 6-phosphogluconate dehydrogenase: BRX40_22215.
* NADP+ => NADPH. beta-D-Glucose 6-phosphate + NADP+ <=> D-Glucono-1,5-lactone 6-phosphate + NADPH + H+ (R02736, EC 1.1.1.363, 1.1.1.49). Catalysed by glucose-6-phosphate 1-dehydrogenase: BRX40_15155, BRX40_22220.
* L-Ornithine => Putrescine. L-Ornithine <=> Putrescine + CO2 (R00670, EC 4.1.1.17). Catalysed by ornithine decarboxylase: BRX40_17870.

[Modules complete in this genome]
* Glutathione biosynthesis, glutamate => glutathione (M00118)
